One subsystem of EMBL GEMs Rhodococcus fascians A44A A44a, a genome-scale metabolic model of Rhodococcus fascians A44A A44a: 10 reactions and 17 genes.
The model file names no subsystems; reactions are grouped by the subsystem or pathway that their identifiers have in BiGG, VMH, KEGG or MetaCyc, so a group may be only a fragment of its pathway.

1. Alanyl aminopeptidase (cys-gly), EC 3.4.13.18
   Cys-Gly + H2O → L-Cysteine + Glycine  (cytosol)
   Genes: WP_019665983.1 or WP_094725838.1

2. Sulfate adenyltransferase, EC 2.7.7.4
   ATP + GTP + H2O + Sulfate → Adenosine 5'-phosphosulfate + GDP + Phosphate + Diphosphate  (cytosol)
   Genes: WP_019665491.1 or (WP_019663258.1 and WP_037182898.1)

3. Adenylyl-sulfate kinase, EC 2.7.1.25
   Adenosine 5'-phosphosulfate + ATP → ADP + H+ + 3'-Phosphoadenylyl sulfate  (cytosol)
   Genes: WP_080738122.1 or (WP_019663258.1 and WP_037182898.1)

4. Phosphoadenylyl-sulfate reductase (thioredoxin), EC 1.8.4.8
   3'-Phosphoadenylyl sulfate + Reduced thioredoxin → 2 H+ + Adenosine 3',5'-bisphosphate + Sulfite + Oxidized thioredoxin  (cytosol)
   Genes: WP_015586207.1 or WP_019665070.1 or WP_019665833.1 or WP_019667499.1 or (WP_015586207.1 and WP_019665070.1) or (WP_015586207.1 and WP_019665833.1)

5. 3',5'-bisphosphate nucleotidase, EC 3.1.3.7
   H2O + Adenosine 3',5'-bisphosphate → AMP + Phosphate  (cytosol)
   Genes: WP_027498975.1 or WP_033190364.1

6. Sulfite reductase  NADPH2, EC 1.8.1.2
   5 H+ + 3 Nicotinamide adenine dinucleotide phosphate - reduced + Sulfite → 3 H2O + Hydrogen sulfide + 3 Nicotinamide adenine dinucleotide phosphate  (cytosol)
   Genes: WP_020112133.1

7. Cysteine synthase, EC 2.5.1.65
   O-Acetyl-L-serine + Hydrogen sulfide → Acetate + L-Cysteine + H+  (cytosol)
   Genes: WP_020112508.1 or WP_037182649.1

8. Serine O-acetyltransferase, EC 2.3.1.30
   Acetyl-CoA + L-Serine ⇌ O-Acetyl-L-serine + Coenzyme A  (cytosol)
   Genes: WP_019666336.1

9. O-acetyl-L-serine sulfhydrylase, EC 2.5.1.47
   O-Acetyl-L-serine + Thiosulfate → Acetate + S-Sulfo-L-cysteine  (cytosol)
   Genes: WP_037184509.1

10. S-sulfo-L-cysteine sulfite lyase
   2 Reduced glutathione + S-Sulfo-L-cysteine → L-Cysteine + Oxidized glutathione + H+ + Sulfite  (cytosol)

Genes: WP_080738122.1, WP_019663258.1, WP_037182898.1, WP_019665983.1, WP_094725838.1, WP_027498975.1, WP_033190364.1, WP_020112508.1, WP_037182649.1, WP_015586207.1, WP_019665070.1, WP_019665833.1, WP_019667499.1, WP_019665491.1, WP_019666336.1, WP_037184509.1, WP_020112133.1

Subsystem: Cysteine Metabolism